Glutathione metabolism - Sphingomonas nostoxanthinifaciens
KEGG pathway snos00480
Organism: Sphingomonas nostoxanthinifaciens (Prokaryotes > Bacteria > Alphaproteobacteria > Sphingomonas)
Projected from a reference pathway through KEGG orthologs, so not all of it need apply to this organism.
Only part of this genome's gene assignments is listed here.
Class: Metabolism > Metabolism of other amino acids

Reactions:
- gamma-L-Glutamyl-L-cysteine => Glutathione. ATP + gamma-L-Glutamyl-L-cysteine + Glycine <=> ADP + Orthophosphate + Glutathione (R00497, EC 6.3.2.3). Catalysed by glutathione synthase: gshB (K8P63_09005).
- 5-Oxoproline => L-Glutamate. ATP + 5-Oxoproline + 2 H2O <=> ADP + Orthophosphate + L-Glutamate (R00251, EC 3.5.2.9). Catalysed by 5-oxoprolinase (ATP-hydrolysing): K8P63_04045.
- NADPH + Glutathione disulfide => NADP+ + Glutathione. 2 Glutathione + NADP+ <=> Glutathione disulfide + NADPH + H+ (R00115, EC 1.8.1.7). Catalysed by glutathione reductase (NADPH): gorA (K8P63_13675).
- Glutathione => Glutathione disulfide. Hydrogen peroxide + 2 Glutathione <=> Glutathione disulfide + 2 H2O (R00274, EC 1.11.1.9). Catalysed by glutathione peroxidase: K8P63_04055.
- Glutathione => Cys-Gly + L-Glutamate. Glutathione + H2O <=> Cys-Gly + L-Glutamate (R00494, EC 3.4.19.13). Catalysed by gamma-glutamyltranspeptidase / glutathione hydrolase: K8P63_06690, ggt (K8P63_06825), K8P63_11205, K8P63_13735, K8P63_15520, K8P63_20145.
- Cys-Gly => Glycine + L-Cysteine. Cys-Gly + H2O <=> L-Cysteine + Glycine (R00899, EC 3.4.11.1, 3.4.11.2). Catalysed by leucyl aminopeptidase: K8P63_10910; aminopeptidase N: pepN (K8P63_00965).
- Glutathione + L-Amino acid => (5-L-Glutamyl)-L-amino acid + Cys-Gly. Glutathione + L-Amino acid <=> Cys-Gly + (5-L-Glutamyl)-L-amino acid (R01262, EC 2.3.2.2). Catalysed by gamma-glutamyltranspeptidase / glutathione hydrolase: K8P63_06690, ggt, K8P63_11205, K8P63_13735, K8P63_15520, K8P63_20145.
- R-S-Glutathione => R-S-Cysteinylglycine + L-Glutamate. R-S-Glutathione + H2O <=> R-S-Cysteinylglycine + L-Glutamate (R03916, EC 2.3.2.2). Catalysed by gamma-glutamyltranspeptidase / glutathione hydrolase: K8P63_06690, ggt, K8P63_11205, K8P63_13735, K8P63_15520, K8P63_20145.
- R-S-Cysteinylglycine => S-Substituted L-cysteine + Glycine. R-S-Cysteinylglycine + H2O <=> S-Substituted L-cysteine + Glycine (R04951, EC 3.4.11.1, 3.4.11.2). Catalysed by leucyl aminopeptidase: K8P63_10910; aminopeptidase N: pepN.
- NADP+ => NADPH. 6-Phospho-D-gluconate + NADP+ <=> D-Ribulose 5-phosphate + CO2 + NADPH + H+ (R01528, EC 1.1.1.44). Catalysed by 6-phosphogluconate dehydrogenase: gnd (K8P63_14085).
- NADP+ => NADPH. beta-D-Glucose 6-phosphate + NADP+ <=> D-Glucono-1,5-lactone 6-phosphate + NADPH + H+ (R02736, EC 1.1.1.363, 1.1.1.49). Catalysed by glucose-6-phosphate 1-dehydrogenase: zwf (K8P63_01315), zwf (K8P63_14080).
